Protein homeostasis > ubiquitin-proteasome system > ubiquitin-fold protein conjugation > Cullin-based ubiquitylation complexes > SKP1-CUL1-FBX (SCF) E3 ubiquitin ligase complexes > F-BOX substrate adaptor activities > substrate adaptor (UFO)
Acer truncatum, MapMan bin assignment (PLAZA 5.0)

Identifier: 19.2.2.8.1.4.1
Parent bin: Protein homeostasis > ubiquitin-proteasome system > ubiquitin-fold protein conjugation > Cullin-based ubiquitylation complexes > SKP1-CUL1-FBX (SCF) E3 ubiquitin ligase complexes > F-BOX substrate adaptor activities

Genes assigned to this bin (2):
- Atru.chr10.318
- Atru.chr10.348
